Organism: Dioscorea dumetorum
Source: MapMan bin assignment (PLAZA 5.0)

Subgroup 1 (10):
DDU088G0031, DDU088G0037, DDU407G0393, DDU650G0016, DDU687G0006, DDU811G0002, DDU811G0003, DDU811G0004, DDU811G0006, DDU914G0249

Substrate adaptor of regulatory SCF ubiquitin ligase (5):
DDU282G0007, DDU521G0123, DDU556G1118, DDU619G0013, DDU739G0604

Substrate adaptor of regulatory SCF ubiquitin ligase (2):
DDU613G0067, DDU801G0030

MapMan bin: Secondary metabolism > phenolics > p-coumaroyl-CoA biosynthesis > phenylalanine ammonia lyase activity
Identifier: 9.2.1.1
Parent bin: Secondary metabolism > phenolics > p-coumaroyl-CoA biosynthesis
Child terms with annotated genes: Secondary metabolism > phenolics > p-coumaroyl-CoA biosynthesis > phenylalanine ammonia lyase activity > phenylalanine ammonia lyase (PAL) (10); Secondary metabolism > phenolics > p-coumaroyl-CoA biosynthesis > phenylalanine ammonia lyase activity > substrate adaptor of regulatory SCF ubiquitin ligase (KFB-PAL) (5); Secondary metabolism > phenolics > p-coumaroyl-CoA biosynthesis > phenylalanine ammonia lyase activity > substrate adaptor of regulatory SCF ubiquitin ligase (SAGL1) (2)
